Pathway: Tyrosine metabolism - Paenibacillus psychroresistens
KEGG pathway ppsc00350
Organism: Paenibacillus psychroresistens (Prokaryotes > Bacteria > Bacilli > Paenibacillus)
Genes are placed on KEGG's reference pathway by orthology. The organism may not use every step.
Class: Metabolism > Amino acid metabolism

## Reactions
- L-Tyrosine <=> 3-(4-Hydroxyphenyl)pyruvate. L-Tyrosine + 2-Oxoglutarate <=> 3-(4-Hydroxyphenyl)pyruvate + L-Glutamate (R00734, EC 2.6.1.9). Catalysed by histidinol-phosphate aminotransferase: EHS13_03310, EHS13_19220.
- 3-Fumarylpyruvate => Pyruvate + Fumarate. 3-Fumarylpyruvate + H2O <=> Fumarate + Pyruvate (R01085, EC 3.7.1.20). Catalysed by fumarylpyruvate hydrolase: EHS13_22545.
- 2,4-Dihydroxyhept-2-enedioate => Succinate semialdehyde. Succinate semialdehyde + Pyruvate <=> 2,4-Dihydroxyhept-2-enedioate (R01647, EC 4.1.2.52). Catalysed by 4-hydroxy-2-oxoheptanedioate aldolase: EHS13_12125.
- 3,4-Dihydroxyphenylethyleneglycol <=> 3,4-Dihydroxymandelaldehyde. 3,4-Dihydroxyphenylethyleneglycol + NAD+ <=> 3,4-Dihydroxymandelaldehyde + NADH + H+ (R04880, EC 1.1.1.1). Catalysed by S-(hydroxymethyl)glutathione dehydrogenase / alcohol dehydrogenase: EHS13_30660; acetaldehyde dehydrogenase / alcohol dehydrogenase: EHS13_29470.

## Compounds on the reference map, across all species
Pyruvate; Succinate; L-Tyrosine; Fumarate; Phenol; Acetoacetate; Succinate semialdehyde; 3,4-Dihydroxy-L-phenylalanine; Tyramine; Hydroquinone; Homogentisate; L-Noradrenaline; 2,5-Dihydroxybenzoate; 4-Hydroxyphenylacetate; L-Adrenaline; 4-Coumarate; Dopaquinone; 4-Maleylacetoacetate; 3,5-Diiodo-L-tyrosine; 4-Fumarylacetoacetate; 3,4-Dihydroxyphenylacetate; 3-(4-Hydroxyphenyl)pyruvate; Maleic acid; L-Dopachrome; Thyroxine; Rosmarinate; Maleylpyruvate; N-Methyltyramine; Triiodothyronine; 3-Fumarylpyruvate; 3-Iodo-L-tyrosine; 2-Oxohept-3-enedioate; 4-Chlorophenylacetate; Dopamine; 4-Hydroxyphenylacetaldehyde; (R)-3-(4-Hydroxyphenyl)lactate; 3,4-Dihydroxyphenylacetaldehyde; 3-(3,4-Dihydroxyphenyl)pyruvate; 5-Carboxy-2-oxohept-3-enedioate; 5,6-Dihydroxyindole-2-carboxylate; 5-Carboxymethyl-2-hydroxymuconate; 3-Amino-3-(4-hydroxyphenyl)propanoate; 2-Hydroxy-5-carboxymethylmuconate semialdehyde; 4-(L-Alanin-3-yl)-2-hydroxy-cis,cis-muconate 6-semialdehyde; 5-(L-Alanin-3-yl)-2-hydroxy-cis,cis-muconate 6-semialdehyde; 4-Hydroxyphenylacetyl-CoA; 2-Hydroxy-3-(4-hydroxyphenyl)propenoate; 3,4-Dihydroxyphenylethyleneglycol; 3,4-Dihydroxymandelaldehyde; 5,6-Dihydroxyindole; Indole-5,6-quinone; 3,4-Dihydroxymandelate; 3-Methoxy-4-hydroxyphenylacetaldehyde; Homovanillate; 3-Methoxy-4-hydroxyphenylglycolaldehyde; 3-Methoxy-4-hydroxymandelate; Gentisate aldehyde; 3-Methoxytyramine; L-Metanephrine; L-Normetanephrine; 3-Hydroxyphenylacetate; 3-Methoxy-4-hydroxyphenylethyleneglycol; 4-Hydroxyphenylacetylglutamic acid; p-Hydroxyphenylacetylglycine; 2-Hydroxyhepta-2,4-dienedioate; 2-Carboxy-2,3-dihydro-5,6-dihydroxyindole; 4-Hydroxyphenylethanol; Salidroside; Stizolobate; Stizolobinate; Hordenine; 2,4-Dihydroxyhept-2-enedioate; 3,4-Dihydroxyphenylpropanoate; Cysteinyldopa; Phaeomelanin; Eumelanin; 5,6-Indolequinone-2-carboxylic acid; (R)-3-(3,4-Dihydroxyphenyl)lactate; Atromentin

## Related pathways
- Citrate cycle (TCA cycle); Phenylalanine metabolism; Phenylalanine, tyrosine and tryptophan biosynthesis; Pyruvate metabolism; Dioxin degradation; Butanoate metabolism
